MapMan bin: Protein modification > glycosylation > N-linked glycosylation > complex N-glycan maturation > class-I alpha-mannosidase I
Species: Panicum hallii
Database: MapMan bin assignment (PLAZA 5.0)
Identifier: 18.1.1.6.3
Parent bin: Protein modification > glycosylation > N-linked glycosylation > complex N-glycan maturation

Genes assigned to this bin (2):
- Pahal.6G080600
- Pahal.7G283100
